Xylan degradation in Streptomyces malaysiensis

Class: Glycan degradation. Proteins placed by automatic annotation (unreviewed entries).

Other members. Genes: SMF913_14835 (A0A2J7ZEU9)
